Organism: Aurantimicrobium photophilum. Proteins placed by automatic annotation (unreviewed entries).

Sub-pathway: 5-oxo-4,5-dihydro-2-furylacetate from catechol
Step 3 of 3: muconolactone Delta-isomerase (EC 5.3.3.4). Genes: AURMO_01294 (A0A2Z3S0W6)
  (S)-muconolactone = (4,5-dihydro-5-oxofuran-2-yl)-acetate [RHEA:12348]

Pathway: beta-ketoadipate pathway (aromatic compound metabolism) in Aurantimicrobium photophilum.
